One subsystem of EMBL GEMs Streptococcus porci DSM 23759, a genome-scale metabolic model of Streptococcus porci DSM 23759: 70 reactions and 58 genes.
The model file names no subsystems; reactions are grouped by the subsystem or pathway that their identifiers have in BiGG, VMH, KEGG or MetaCyc, so a group may be only a fragment of its pathway.

- 5-Dehydro-D-gluconate + H+ + NADPH <-> D-Gluconate + NADP+ in the cytosol. 5-dehydro-D-gluconate reductase (EC 1.1.1.69), encoded by WP_027972864.1.
- Arbutin 6-phosphate + H2O -> D-Glucose 6-phosphate + Hydroquinone in the cytosol. Arbutin 6-phosphate glucohydrolase (EC 3.2.1.86), encoded by WP_027973558.1.
- D-Glucose 1-phosphate <-> D-Glucose 6-phosphate in the cytosol. Phosphoglucomutase (EC 5.4.2.5), encoded by WP_027974686.1.
- N-Acetylneuraminate -> N-Acetyl-D-mannosamine + Pyruvate in the cytosol. N-Acetylneuraminate lyase (EC 4.1.3.3), encoded by WP_027974057.1.
- N-Acetyl-D-mannosamine + ATP -> N-Acetyl-D-mannosamine 6-phosphate + ADP + H+ in the cytosol. N-acetyl-D-mannosamine kinase (EC 2.7.1.60), encoded by WP_027974249.1 or WP_027974315.1.
- N-Acetyl-D-mannosamine 6-phosphate <-> N-Acetyl-D-glucosamine 6-phosphate in the cytosol. N-acetylmannosamine 6-phosphate epimerase (EC 5.1.3.9), encoded by WP_027974051.1.
- N-Acetyl-D-glucosamine 6-phosphate + H2O -> Acetate + D-Glucosamine 6-phosphate in the cytosol. N-acetylglucosamine-6-phosphate deacetylase (EC 3.5.1.25), encoded by WP_027973094.1.
- D-Glucosamine 6-phosphate + H2O -> D-Fructose 6-phosphate + Ammonium in the cytosol. Glucosamine-6-phosphate deaminase (EC 3.5.99.6), encoded by WP_027972846.1.
- D-Fructose 6-phosphate + H2O -> D-Fructose + Phosphate in the cytosol. D-fructose 6-phosphate phosphatase, encoded by WP_027974778.1.
- ATP + D-Fructose -> ADP + D-Fructose 6-phosphate + H+ in the cytosol. Hexokinase (D-fructose:ATP) (EC 2.7.1.4), encoded by WP_027974140.1.
- D-Mannose 6-phosphate <-> D-Fructose 6-phosphate in the cytosol. Mannose-6-phosphate isomerase (EC 5.3.1.8), encoded by WP_027973883.1.
- D-Glucose <-> D-Fructose in the cytosol. Xylose isomerase (EC 5.3.1.5), encoded by WP_027974316.1.
- D-Glyceraldehyde + H+ + NADH <-> Glycerol + NAD+ in the cytosol. Alcohol dehydrogenase (glycerol) (EC 1.1.1.72), encoded by WP_027972912.1.
- ATP + Glycerol -> ADP + Glycerol 3-phosphate + H+ in the cytosol. Glycerol kinase (EC 2.7.1.30), encoded by WP_027973262.1.
- Glycerol 3-phosphate + NADP+ <-> Dihydroxyacetone phosphate + H+ + NADPH in the cytosol. Glycerol-3-phosphate dehydrogenase (NADP) (EC 1.1.1.94), encoded by WP_027973121.1.
- L-Rhamnulose 1-phosphate <-> Dihydroxyacetone phosphate + L-Lactaldehyde in the cytosol. Rhamnulose-1-phosphate aldolase (EC 4.1.2.19), encoded by WP_027973758.1.
- D-Tagatose 1,6-biphosphate <-> Dihydroxyacetone phosphate + Glyceraldehyde 3-phosphate in the cytosol. Tagatose-bisphosphate aldolase (EC 4.1.2.40), encoded by WP_027973570.1.
- H2O + L-Lactaldehyde + NAD+ -> 2 H+ + L-Lactate + NADH in the cytosol. Lactaldehyde dehydrogenase (EC 1.2.1.22), no gene assigned.
- Glycerol 3-phosphate + H2O -> Glycerol + Phosphate in the cytosol. Glycerol-3-phosphatase (EC 3.1.3.21), encoded by WP_027974778.1.
- NAD+ + Butanol <-> Butanal + H+ + NADH in the cytosol. Alcohol dehydrogenase (butanol) (EC 1.1.1, 1.1.1.-), encoded by WP_027972912.1.
- D Arabinose <-> D-Ribulose in the cytosol. L-fucose isomerase (EC 5.3.1.3), encoded by WP_027974226.1.
- L-Arabinose <-> L-Ribulose in the cytosol. L-arabinose isomerase (EC 5.3.1.4), encoded by WP_027973184.1.
- ATP + L-Ribulose -> ADP + H+ + L-Ribulose 5-phosphate in the cytosol. L-ribulokinase (L-ribulose) (EC 2.7.1.16), encoded by WP_051177964.1.
- L-Ribulose 5-phosphate <-> D-Xylulose 5-phosphate in the cytosol. L-ribulose-phosphate 4-epimerase (EC 5.1.3.4), encoded by WP_027973185.1 or WP_027974133.1.
- L-ascorbate-6-phosphate + H2O -> 3-keto-L-gulonate-6-phosphate + H+ in the cytosol. L-ascorbate 6-phosphate lactonase (EC 3.1.1.-), encoded by WP_027974135.1.
- 3-keto-L-gulonate-6-phosphate + H+ -> CO2 + L-Xylulose 5-phosphate in the cytosol. 3-keto-L-gulonate 6-phosphate decarboxylase (EC 4.1.1.85), encoded by WP_024394540.1.
- L-Xylulose 5-phosphate -> L-Ribulose 5-phosphate in the cytosol. L-xylulose 5-phosphate 3-epimerase (EC 5.1.3.22), encoded by WP_027973185.1 or WP_027974132.1.
- H2O + 6pgg c -> D-Glucose 6-phosphate + D-Glucose in the cytosol. 6-phospho-beta-glucosidase, encoded by WP_027973558.1.
- Butanoyl-CoA + FAD + H2O + NAD+ -> Acetoacetyl-CoA + FADH2 + H+ + NADH in the cytosol. Fatty acid oxidation (Butanoyl-CoA ), no gene assigned.
- H2O + Sucrose 6-phosphate -> D-Fructose + D-Glucose 6-phosphate in the cytosol. Beta-fructofuranosidase (EC 3.2.1.26), encoded by WP_027973082.1 or WP_027974138.1.
- ATP + D-Fructose 1-phosphate -> ADP + D-Fructose 1,6-bisphosphate + H+ in the cytosol. Fructose-1-phosphate kinase (EC 2.7.1.56), encoded by WP_027973746.1.
- H2O + Melibiose -> D-Galactose + D-Glucose in the cytosol. A-galactosidase (melibiose) (EC 3.2.1.22), encoded by WP_027973437.1 or WP_027973847.1 or WP_027974677.1.
- ATP + D-Galactose <-> ADP + Alpha-D-Galactose 1-phosphate + H+ in the cytosol. Galactokinase (EC 2.7.1.6), encoded by WP_027973838.1.
- Alpha-D-Galactose 1-phosphate + UDPglucose <-> D-Glucose 1-phosphate + UDPgalactose in the cytosol. UDPglucose--hexose-1-phosphate uridylyltransferase (EC 2.7.7.12), no gene assigned.
- Maltopentaose + Phosphate <-> D-Glucose 1-phosphate + Maltotetraose in the cytosol. Maltodextrin phosphorylase (maltopentaose) (EC 2.4.1.1), encoded by WP_027974427.1.
- Maltohexaose + Phosphate <-> D-Glucose 1-phosphate + Maltopentaose in the cytosol. Maltodextrin phosphorylase (maltohexaose) (EC 2.4.1.1), encoded by WP_027974427.1.
- Maltoheptaose + Phosphate <-> D-Glucose 1-phosphate + Maltohexaose in the cytosol. Maltodextrin phosphorylase (maltoheptaose) (EC 2.4.1.1), encoded by WP_027974427.1.
- Maltose + Maltohexaose -> D-Glucose + Maltoheptaose in the cytosol. Amylomaltase (maltohexaose) (EC 2.4.1.25), encoded by WP_027974426.1.
- H2O + Maltoheptaose -> D-Glucose + Maltohexaose in the cytosol. Maltodextrin glucosidase (maltoheptaose) (EC 3.2.1.20), encoded by WP_027973437.1 or WP_027973842.1.
- H2O + Maltohexaose -> D-Glucose + Maltopentaose in the cytosol. Maltodextrin glucosidase (maltohexaose) (EC 3.2.1.20), encoded by WP_027973437.1 or WP_027973842.1.
- Maltose + Maltopentaose -> D-Glucose + Maltohexaose in the cytosol. Amylomaltase (maltopentaose) (EC 2.4.1.25), encoded by WP_027974426.1.
- H2O + Maltopentaose -> D-Glucose + Maltotetraose in the cytosol. Maltodextrin glucosidase (maltopentaose) (EC 3.2.1.74), encoded by WP_027973437.1 or WP_027973842.1.
- Maltose + Maltotetraose -> D-Glucose + Maltopentaose in the cytosol. Amylomaltase (maltotetraose) (EC 2.4.1.25), encoded by WP_027974426.1.
- H2O + Maltotetraose -> D-Glucose + Maltotriose in the cytosol. Maltodextrin glucosidase (maltotetraose), encoded by WP_027973437.1 or WP_027973842.1.
- Maltose + Maltotriose -> D-Glucose + Maltotetraose in the cytosol. Amylomaltase (maltotriose) (EC 2.4.1.25), encoded by WP_027974426.1.
- H2O + Maltotriose -> D-Glucose + Maltose in the cytosol. Maltodextrin glucosidase (maltotriose) (EC 3.2.1.20), encoded by WP_027973437.1 or WP_027973842.1.
- UDPglucose <-> UDPgalactose in the cytosol. UDPglucose 4-epimerase (EC 5.1.3.2), encoded by WP_027973836.1 or WP_027974759.1 or WP_027974774.1.
- Myo-Inositol + NADP+ <-> H+ + NADPH + 2-Inosose in the cytosol. Ketoinositol reductase, encoded by WP_027973646.1.
- H2O + Lactose -> D-Galactose + D-Glucose in the cytosol. B-galactosidase (EC 3.2.1.23), encoded by WP_027973983.1 or WP_027973984.1.
- H2O + Lactose -> D-Galactose + D-Glucose in the periplasm. B-galactosidase (EC 3.2.1.23), encoded by WP_027973984.1.
- 2-Oxobutanoate + CoA -> Formate + Propanoyl-CoA in the cytosol. 2-Oxobutanoate formate lyase (EC 2.3.1.54), encoded by WP_027974281.1 and WP_027974471.1.
- Phosphate + Propanoyl-CoA -> CoA + Propanoyl phosphate in the cytosol. Phosphate acetyltransferase (EC 2.3.1.8), encoded by WP_027972881.1.
- ADP + Propanoyl phosphate <-> ATP + Propionate (n-C3:0) in the cytosol. Propionate kinase (EC 2.7.2.15), encoded by WP_027973660.1.
- ATP + CoA + Propionate (n-C3:0) -> ADP + Phosphate + Propanoyl-CoA in the cytosol. Acetate-CoA ligase (ADP-forming) (EC 6.2.1.13), no gene assigned.
- ATP + D-Tagatose 6-phosphate -> ADP + H+ + D-Tagatose 1,6-biphosphate in the cytosol. Phosphofructokinase (EC 2.7.1.56), encoded by WP_027973548.1 or WP_027973571.1.
- D-Mannose 1-phosphate <-> D-Mannose 6-phosphate in the cytosol. Phosphomannomutase (EC 5.4.2.8), encoded by WP_027972914.1.
- H2O + D-Mannose 6-phosphate -> D-Mannose + Phosphate in the cytosol. Mannose 6-phosphate phosphatase, encoded by WP_027973240.1 or WP_027974778.1.
- ATP + D-Mannose -> ADP + H+ + D-Mannose 6-phosphate in the cytosol. Hexokinase (D-mannose:ATP) (EC 2.7.1.7), no gene assigned.
- Alpha-D-Ribose 1-phosphate <-> Alpha-D-Ribose 5-phosphate in the cytosol. Phosphopentomutase (EC 5.4.2, 5.4.2.2, 5.4.2.7), encoded by WP_027974515.1.
- H2O + Alpha-D-Ribose 5-phosphate -> Phosphate + D-Ribose in the cytosol. Ribose 5-phosphate phosphatase, encoded by WP_027974778.1.
- ATP + D-Ribose -> ADP + H+ + Alpha-D-Ribose 5-phosphate in the cytosol. Ribokinase (EC 2.7.1.15), no gene assigned.
- 2-Deoxy-D-ribose 1-phosphate <-> 2-Deoxy-D-ribose 5-phosphate in the cytosol. Phosphopentomutase 2 (deoxyribose) (EC 5.4.2.7), encoded by WP_027974515.1.
- 2-Deoxy-D-ribose 5-phosphate -> Acetaldehyde + Glyceraldehyde 3-phosphate in the cytosol. Deoxyribose-phosphate aldolase (EC 4.1.2.4), encoded by WP_027972967.1.
- Acetaldehyde + H2O + NAD+ -> Acetate + 2 H+ + NADH in the cytosol. Aldehyde dehydrogenase (acetaldehyde, NAD) (EC 1.2.1.5), encoded by WP_027973321.1.
- L-Rhamnose <-> L-Rhamnulose in the cytosol. L-rhamnose isomerase (EC 5.3.1.14), encoded by WP_027972910.1 or WP_027973759.1.
- ATP + L-Rhamnulose -> ADP + H+ + L-Rhamnulose 1-phosphate in the cytosol. Rhamnulokinase (EC 2.7.1.5), encoded by WP_027972909.1.
- H2O + Sucrose -> D-Fructose + D-Glucose in the cytosol. Sucrose hydrolyzing enzyme (EC 3.2.1.48), encoded by WP_027973082.1 or WP_027973842.1 or WP_027974138.1.
- H2O + Alpha,alpha'-Trehalose 6-phosphate -> D-Glucose 6-phosphate + D-Glucose in the cytosol. Trehalose-6-phosphate hydrolase (EC 3.2.1.93), encoded by WP_027973069.1.
- D-Xylose <-> D-Xylulose in the cytosol. Xylose isomerase (EC 5.3.1.5), encoded by WP_027974316.1.
- ATP + D-Xylulose -> ADP + H+ + D-Xylulose 5-phosphate in the cytosol. Xylulokinase (EC 2.7.1.17), encoded by WP_027974317.1.

Subsystem: Alternate Carbon Metabolism